# Pentose phosphate pathway - Terrabacter sp. C0L_2
KEGG pathway ted00030
Organism: Terrabacter sp. C0L_2 (Prokaryotes > Bacteria > Actinomycetota > Terrabacter)
Genes are placed on KEGG's reference pathway by orthology. The organism may not use every step.
Class: Metabolism > Carbohydrate metabolism

Pentose phosphate pathway (Pentose phosphate cycle) (module M00004, complete in this genome)
1) beta-D-Glucose 6-phosphate => D-Glucono-1,5-lactone 6-phosphate. beta-D-Glucose 6-phosphate + NADP+ <=> D-Glucono-1,5-lactone 6-phosphate + NADPH + H+ (R02736, EC 1.1.1.363, 1.1.1.49). Catalysed by glucose-6-phosphate 1-dehydrogenase: zwf (U5C87_06490), zwf (U5C87_13985). Alternatively: beta-D-Glucose 6-phosphate + NAD+ <=> D-Glucono-1,5-lactone 6-phosphate + NADH + H+ (R10907, EC 1.1.1.363). Catalysed by glucose-6-phosphate 1-dehydrogenase: zwf.
2) D-Glucono-1,5-lactone 6-phosphate => 6-Phospho-D-gluconate. D-Glucono-1,5-lactone 6-phosphate + H2O <=> 6-Phospho-D-gluconate (R02035, EC 3.1.1.31). Catalysed by 6-phosphogluconolactonase: pgl (U5C87_13975).
3) 6-Phospho-D-gluconate => D-Ribulose 5-phosphate. 6-Phospho-D-gluconate + NADP+ <=> D-Ribulose 5-phosphate + CO2 + NADPH + H+ (R01528, EC 1.1.1.44). Catalysed by 6-phosphogluconate dehydrogenase: gndA (U5C87_04015). Alternatively: 6-Phospho-D-gluconate + NAD+ <=> D-Ribulose 5-phosphate + CO2 + NADH + H+ (R10221, EC 1.1.1.343). Catalysed by 6-phosphogluconate dehydrogenase: gndA.
4) D-Ribulose 5-phosphate <=> D-Xylulose 5-phosphate (R01529, EC 5.1.3.1). Catalysed by ribulose-phosphate 3-epimerase: rpe (U5C87_13540).
5) From the product of step 3: D-Ribulose 5-phosphate <=> D-Ribose 5-phosphate. D-Ribose 5-phosphate <=> D-Ribulose 5-phosphate (R01056, EC 5.3.1.6). Catalysed by ribose 5-phosphate isomerase B: U5C87_12130.
6) D-Ribose 5-phosphate + D-Xylulose 5-phosphate <=> Sedoheptulose 7-phosphate + D-Glyceraldehyde 3-phosphate. Sedoheptulose 7-phosphate + D-Glyceraldehyde 3-phosphate <=> D-Ribose 5-phosphate + D-Xylulose 5-phosphate (R01641, EC 2.2.1.1). Catalysed by transketolase: tkt (U5C87_14000).
7) Sedoheptulose 7-phosphate + D-Glyceraldehyde 3-phosphate <=> D-Erythrose 4-phosphate + D-Fructose 6-phosphate (R08575, EC 2.2.1.2). Catalysed by transaldolase: tal (U5C87_13995).
8) D-Erythrose 4-phosphate + D-Xylulose 5-phosphate <=> D-Fructose 6-phosphate + D-Glyceraldehyde 3-phosphate. D-Fructose 6-phosphate + D-Glyceraldehyde 3-phosphate <=> D-Erythrose 4-phosphate + D-Xylulose 5-phosphate (R01067, EC 2.2.1.1). Catalysed by transketolase: tkt.
9) D-Fructose 6-phosphate <=> alpha-D-Glucose 6-phosphate. alpha-D-Glucose 6-phosphate <=> D-Fructose 6-phosphate (R13199, EC 5.3.1.9). Catalysed by glucose-6-phosphate isomerase: U5C87_13990.
10) alpha-D-Glucose 6-phosphate <=> beta-D-Glucose 6-phosphate (R02739, EC 5.3.1.9). Catalysed by glucose-6-phosphate isomerase: U5C87_13990.

Formaldehyde assimilation, ribulose monophosphate pathway (module M00345, partly present)
1) D-Ribulose 5-phosphate + Formaldehyde <=> D-arabino-Hex-3-ulose 6-phosphate. Reaction R05338. No gene is listed for this step.
2) D-arabino-Hex-3-ulose 6-phosphate <=> D-Fructose 6-phosphate. Reaction R05339. No gene is listed for this step.
3) D-Fructose 6-phosphate => D-Fructose 1,6-bisphosphate. ATP + D-Fructose 6-phosphate <=> ADP + D-Fructose 1,6-bisphosphate (R00756, EC 2.7.1.11). Catalysed by ATP-dependent phosphofructokinase / diphosphate-dependent phosphofructokinase: U5C87_07055.
4) D-Fructose 1,6-bisphosphate <=> D-Glyceraldehyde 3-phosphate. D-Fructose 1,6-bisphosphate <=> Glycerone phosphate + D-Glyceraldehyde 3-phosphate (R01068, EC 4.1.2.13). Catalysed by fructose-bisphosphate aldolase, class II: fbaA (U5C87_01150), U5C87_04970.

Further reactions
  D-Ribose 5-phosphate <=> 5-Phospho-alpha-D-ribose 1-diphosphate. ATP + D-Ribose 5-phosphate <=> AMP + 5-Phospho-alpha-D-ribose 1-diphosphate (R01049, EC 2.7.6.1). Catalysed by ribose-phosphate pyrophosphokinase: U5C87_09940, U5C87_14565.
  D-Xylulose 5-phosphate => D-Glyceraldehyde 3-phosphate. D-Xylulose 5-phosphate + Orthophosphate <=> Acetyl phosphate + D-Glyceraldehyde 3-phosphate + H2O (R01621, EC 4.1.2.9). Catalysed by xylulose-5-phosphate/fructose-6-phosphate phosphoketolase: U5C87_00550.
  D-Fructose 6-phosphate <=> D-Fructose 1,6-bisphosphate. Diphosphate + D-Fructose 6-phosphate <=> Orthophosphate + D-Fructose 1,6-bisphosphate (R00764, EC 2.7.1.90). Catalysed by ATP-dependent phosphofructokinase / diphosphate-dependent phosphofructokinase: U5C87_07055.
  D-Fructose 1,6-bisphosphate => D-Fructose 6-phosphate. D-Fructose 1,6-bisphosphate + H2O <=> D-Fructose 6-phosphate + Orthophosphate (R00762, EC 3.1.3.11). Catalysed by fructose-1,6-bisphosphatase II: glpX (U5C87_21060).
  alpha-D-Glucose 6-phosphate <=> beta-D-Fructose 6-phosphate (R02740, EC 5.3.1.9). Catalysed by glucose-6-phosphate isomerase: U5C87_13990.
  D-Gluconic acid => 6-Phospho-D-gluconate. ATP + D-Gluconic acid <=> ADP + 6-Phospho-D-gluconate (R01737, EC 2.7.1.12). Catalysed by gluconokinase: U5C87_08390.
  D-Ribose <=> D-Ribose 5-phosphate. ATP + D-Ribose <=> ADP + D-Ribose 5-phosphate (R01051, EC 2.7.1.15). Catalysed by ribokinase: U5C87_10355.
  alpha-D-Ribose 1-phosphate <=> D-Ribose 5-phosphate (R01057, EC 5.4.2.2). Catalysed by phosphoglucomutase: pgm (U5C87_19755).
  2-Deoxy-D-ribose 5-phosphate <=> D-Glyceraldehyde 3-phosphate. 2-Deoxy-D-ribose 5-phosphate <=> D-Glyceraldehyde 3-phosphate + Acetaldehyde (R01066, EC 4.1.2.4). Catalysed by deoxyribose-phosphate aldolase: deoC (U5C87_11230), U5C87_22495.
  Deoxyribose <=> 2-Deoxy-D-ribose 5-phosphate. 2-Deoxy-D-ribose 5-phosphate + ADP <=> Deoxyribose + ATP (R02750, EC 2.7.1.15). Catalysed by ribokinase: U5C87_10355.

Modules complete in this genome
  Pentose phosphate pathway (Pentose phosphate cycle) (M00004)
  PRPP biosynthesis, ribose-5P => PRPP (M00005)
  Pentose phosphate pathway, oxidative phase, glucose-6P => ribulose-5P (M00006)
  Pentose phosphate pathway, non-oxidative phase, fructose-6P => ribose-5P (M00007)
